Protein modification > phosphorylation > AGC protein kinase superfamily > protein kinase (MAST)
Manihot esculenta, MapMan bin assignment (MapMan store resource 540)

Identifier: 18.4.6.1
Parent bin: Protein modification > phosphorylation > AGC protein kinase superfamily

Genes assigned to this bin (4):
- LOC110599937 (probable serine/threonine protein kinase IREH1)
- LOC110614268 (probable serine/threonine protein kinase IRE4)
- LOC110616909 (probable serine/threonine protein kinase IRE)
- LOC110631266 (probable serine/threonine protein kinase IRE)
